4-amino-2-methyl-5-diphosphomethylpyrimidine biosynthesis

Organism: Beta vulgaris subsp. vulgaris
Source: SugarbeetCyc enzyme list, placed on PMN pathways by enzyme name (computationally predicted pathway/genome database)

Identifier: PWY-6890
Synonyms: HMP-PP biosynthesis
Pathway class: 4-amino-2-methyl-5-diphosphomethylpyrimidine biosynthesis
Part of: superpathway of thiamine diphosphate biosynthesis III (eukaryotes)
Linked pathways: 5-amino-1-(5-phospho-β-D-ribosyl)imidazole -> 5-Aminoimidazole Ribonucleotide Biosynthesis; 4-amino-2-methyl-5-(diphosphooxymethyl)pyrimidine -> thiamine diphosphate biosynthesis I (E. coli); 5-amino-1-(5-phospho-β-D-ribosyl)imidazole -> 5-aminoimidazole ribonucleotide biosynthesis I -> 5-aminoimidazole ribonucleotide biosynthesis II; 4-amino-2-methyl-5-(diphosphooxymethyl)pyrimidine -> thiamine diphosphate biosynthesis I (E. coli)
Evidence in the reference record: experimental

Summary (from the reference record of this pathway):
General Background Thiamin diphosphate, also known as vitamin B1, is known to play a fundamental role in energy metabolism. It is an essential cofactor for a variety of enzymes such as transketolase, pyruvate dehydrogenase, pyruvate decarboxylase, and α-ketoglutarate dehydrogenase [PMID 15326535]. Its discovery followed from the original early research on the anti-beriberi factor found in rice bran. Beriberi, a neurological disease, was particularly prevalent in Asia, where the refining of rice resulted in the removal of the thiamin-containing husk. Thiamin is synthesized de novo by microorganisms, plants and some lower eukaryotes (e.g. Plasmodium), but not by higher eukaryotes, which must obtain it through their diet. Thiamin biosynthesis is composed of the separate formation of the pyrimidine and thiazole moieties, which are subsequently coupled to form thiamine phosphate (see for example thiamine diphosphate biosynthesis II (Bacillus)). About This Pathway This pathway describes the synthesis of the pyrimidine moiety of thiamin. Starting with 5-amino-1-(5-phospho-β-D-ribosyl)imidazole, an intermdiate in purine biosynthesis, two enzymatic steps, catalyzed by ThiC and ThiD, produce 4-amino-2-methyl-5-(diphosphomethyl)pyrimidine. The first reaction is one of the most complicated rearrangement reactions known. The ThiC enzyme belongs to the radical SAM family, all members of which utilize S-adenosyl-L-methionine (SAM) to generate an 5'-deoxyadenosyl radical that in turn serves as an oxidant for a wide variety of enzymatic reactions [PMID 18953358]. The first stage of catalysis is the reduction of SAM to produce L-methionine and a 5-deoxyadenosyl radical, which is generated at the active site. The radical reacts directly with the substrate to catalyze a complex rearrangement reaction that includes two iterative hydrogen atom abstractions (which necessitates the regeneration of the radical following the first abstraction). C1' and C3' of the substrate, which are not inorporated into the product, are converted to formate and carbon monoxide, respectively [PMID 20886485]. The second enzyme, ThiD, is a simple kinase. It is a bifunctional enzyme, and can also phosphorylate 4-amino-2-methyl-5-pyrimidinemethanol, as a part of a thiamin salvage pathway (see thiamine salvage II) [PMID 14973012].

Reactions in order:
1. S-adenosyl-L-methionine + 5-amino-1-(5-phospho-β-D-ribosyl)imidazole => 4-amino-2-methyl-5-(phosphooxymethyl)pyrimidine + 5'-deoxyadenosine + L-methionine + formate + carbon monoxide + 3 H+ (EC 4.1.99.17; PYRIMSYN1-RXN)
   enzyme: phosphomethylpyrimidine synthase, encoded by BV7_172570_IFCZ
2. 4-amino-2-methyl-5-(phosphooxymethyl)pyrimidine + ATP => 4-amino-2-methyl-5-(diphosphooxymethyl)pyrimidine + ADP (EC 2.7.4.7; PYRIMSYN3-RXN)
   enzyme: phosphomethylpyrimidine kinase, encoded by BV6_137070_QRXG

Genes (2): BV7_172570_IFCZ, BV6_137070_QRXG
